Organism: Oxynema acuminatum PCC 6304. Proteins placed by automatic annotation (unreviewed entries).

Member: ferredoxin:protochlorophyllide reductase (ATP-dependent) (EC 1.3.7.7). Genes: chlN (Oscil6304_0212, K9TBP3), chlL (Oscil6304_0210, K9TC20), chlB (Oscil6304_4765, K9TQ68)
  chlorophyllide a + oxidized 2[4Fe-4S]-[ferredoxin] + 2 ADP + 2 phosphate = protochlorophyllide a + reduced 2[4Fe-4S]-[ferredoxin] + 2 ATP + 2 H2O [RHEA:28202]
Member: magnesium-protoporphyrin IX monomethyl ester (oxidative) cyclase (EC 1.14.13.81). Genes: acsF (Oscil6304_5538, K9TS68), acsF (Oscil6304_5882, K9TT61)
  Mg-protoporphyrin IX 13-monomethyl ester + 3 NADPH + 3 O2 + 2 H(+) = 3,8-divinyl protochlorophyllide a + 3 NADP(+) + 5 H2O [RHEA:33235]

Pathway: chlorophyll biosynthesis (light-independent) (porphyrin-containing compound metabolism) in Oxynema acuminatum PCC 6304.
